Organism: Marchantia polymorpha
Source: MapMan bin assignment (MapMan store resource 538)

Subunit a (2):
mapoly0044s0072, yp_009479597.1

Subunit b (1):
yp_009479599.1

Subunit b_ (1):
mapoly0061s0013

Subunit c (1):
yp_009479598.1

MapMan bin: Photosynthesis > photophosphorylation > ATP synthase complex > membrane CF0 subcomplex
Identifier: 1.1.9.1
Parent bin: Photosynthesis > photophosphorylation > ATP synthase complex
Child terms with annotated genes: Photosynthesis > photophosphorylation > ATP synthase complex > membrane CF0 subcomplex > subunit a (2); Photosynthesis > photophosphorylation > ATP synthase complex > membrane CF0 subcomplex > subunit b (1); Photosynthesis > photophosphorylation > ATP synthase complex > membrane CF0 subcomplex > subunit b_ (1); Photosynthesis > photophosphorylation > ATP synthase complex > membrane CF0 subcomplex > subunit c (1)
